Tricarboxylic acid cycle in Tenuifilum thalassicum

Class: Carbohydrate metabolism. Proteins placed by automatic annotation (unreviewed entries).

Sub-pathway: succinate from succinyl-CoA (ligase route)
Step 1 of 1: succinate--CoA ligase (ADP-forming) (EC 6.2.1.5); succinate--CoA ligase (GDP-forming) (EC 6.2.1.4). Genes: sucC (FHG85_10390, A0A7D3XHL2), sucD (FHG85_07075, A0A7D3XZS5)
  succinate + ATP + CoA = succinyl-CoA + ADP + phosphate [RHEA:17661]
  GTP + succinate + CoA = succinyl-CoA + GDP + phosphate [RHEA:22120]
